# C1-metabolism > 5-formyltetrahydrofolate cyclo-ligase

Organism: Eucalyptus grandis
Source: MapMan bin assignment (MapMan 3, Phytozome 201)

Genes assigned to this bin (2):
- LOC104418745 (5-formyltetrahydrofolate cyclo-ligase, mitochondrial)
- EUGRSUZ_K02158

Identifier: 25.4
Parent bin: C1-metabolism
